RNA biosynthesis > RNA polymerase III-dependent transcription > TFIIIb transcription factor complex > component BRF1
Anthoceros agrestis, MapMan bin assignment (PLAZA 5.0)

Identifier: 15.4.3.1
Parent bin: RNA biosynthesis > RNA polymerase III-dependent transcription > TFIIIb transcription factor complex

Genes assigned to this bin (1):
- AagrBONN_evm.TU.Sc2ySwM_228.5644
